Arsenic uptake and detoxification

Organism: Dioscorea rotundata
Source: Plant Reactome R-DRO-9618218; GO: arsenate ion transmembrane transport (GO:1901684)

Inferred computationally, by protein orthology, from the curated rice pathway; names of forms and residue numbers follow that pathway's proteins.

Parent pathway: Response to heavy metals

Steps (the source gives no order):

Step 1. Arsenate import by PT8
arsenate [extracellular region] => arsenate [cytosol]
Enzyme or catalyst: LOC120280713 [plasma membrane], arsenate ion transmembrane transporter activity
Where:
  arsenate = arsenic acid

Step 2. Arsenate import by PT1
arsenate [extracellular region] => arsenate [cytosol]
Enzyme or catalyst: LOC120280713 [plasma membrane], arsenate ion transmembrane transporter activity

Step 3. Arsenite import by aquaporins
arsenite(3-) [extracellular region] => arsenite(3-) [cytosol]
Enzyme or catalyst: Aquaporins [plasma membrane], arsenite transmembrane transporter activity
Where:
  Aquaporins = any of LOC120260687, LOC120277961, Homologues of PIP2;4, LOC120275869, LOC120283427
  Homologues of PIP2;4 = any of DRNTG_22427, LOC120275820

Step 4. Arsenite import by NRAMP1
arsenite(3-) [extracellular region] => arsenite(3-) [cytosol]
Enzyme or catalyst: Homologues of NRAMP1 [plasma membrane], arsenite transmembrane transporter activity
Where:
  Homologues of NRAMP1 = any of LOC120259221, LOC120263638

Step 5. DMAA import
DMAA [extracellular region] => DMAA [cytosol]
Enzyme or catalyst: LOC120260687 [plasma membrane], obsolete inorganic molecular entity transmembrane transporter activity
Where:
  DMAA = dimethylarsinic acid

Step 6. MMAA import
MMAA [extracellular region] => MMAA [cytosol]
Where:
  MMAA = methylarsonic acid

Step 7. Arsenate import by PT4
arsenate [extracellular region] => arsenate [cytosol]
Enzyme or catalyst: LOC120280713 [plasma membrane], arsenate ion transmembrane transporter activity

Genes (9): DRNTG_22427, LOC120259221, LOC120260687, LOC120263638, LOC120275820, LOC120275869, LOC120277961, LOC120280713, LOC120283427